Removal of superoxide radicals

Organism: Aegilops umbellulata
Source: Plant Reactome R-AUM-1119403

Inferred computationally, by protein orthology, from the curated rice pathway; names of forms and residue numbers follow that pathway's proteins.

Part of: Reactive oxygen species (ROS) homeostasis

Steps, following the curated links (steps without a link are placed after those that make their inputs):

Reaction 1: Superoxide dismutase cytosol
Equation: H+ + O2.- -> O2 + H2O2
Takes place in: cytosol
Catalysed by: AeUmb.TA1851.r1.2UG0041630, superoxide dismutase copper chaperone activity
Where:
  O2.- = superoxide
Follows, from another pathway: RBOHs generate superoxide from oxygen in plasma membrane (in Generation of superoxide radicals)
Leads to: step 2

Reaction 2: Catalase cytosol
Equation: 2 H2O2 -> H2O + O2
Takes place in: cytosol
Catalysed by: catalase cytosol
Where:
  catalase cytosol = any of AeUmb.TA1851.r1.4UG0031390, AeUmb.TA1851.r1.7UG0007840

Reaction 3: Superoxide dismutase mt
Equation: H+ + O2.- -> O2 + H2O2
Takes place in: mitochondrial matrix
Catalysed by: AeUmb.TA1851.r1.2UG0039410 [mitochondrion]
Follows, from another pathway: RBOHs generate superoxide from oxygen during respiration in the mitochondria (in Generation of superoxide radicals)

Reaction 4: Superoxide dismutase plastid
Equation: 2 H+ [plastid stroma] + O2.- [plastid stroma] -> H2O2 [plastid stroma] + O2 [plastid]
Catalysed by: SOD/SODCC [plastid], superoxide dismutase activity (EC 1.15.1.1)
Where:
  SOD/SODCC = any of AeUmb.TA1851.r1.7UG0038260, AeUmb.TA1851.r1.7UG0009090, AeUmb.TA1851.r1.7UG0042610
Follows, from another pathway: RBOH generate superoxide from oxygen in plastid (in Generation of superoxide radicals)
Leads on, in another pathway, to: Removal of superoxide radicals

Reaction 5: peroxidase (oxidase) activity in extracellular matrix
Equation: H2O2 + 2 phenolic donor -> 2 phenoxyl radical of a phenolic donor + 2 H2O
Takes place in: extracellular region
Catalysed by: Class III peroxidase, peroxidase activity (EC 1.11.1.7)
Where:
  phenoxyl radical of a phenolic donor = phenolic radical donor
  Class III peroxidase = any of AeUmb.TA1851.r1.7UG0038410, OsPRX95 (AeUmb.TA1851.r1.7UG0036900)
Follows, from another pathway: peroxidase (ROS generating) activity in extracellular matrix (in Generation of superoxide radicals)

Participating genes (9): AeUmb.TA1851.r1.2UG0039410, AeUmb.TA1851.r1.2UG0041630, AeUmb.TA1851.r1.4UG0031390, AeUmb.TA1851.r1.7UG0007840, AeUmb.TA1851.r1.7UG0009090, AeUmb.TA1851.r1.7UG0036900, AeUmb.TA1851.r1.7UG0038260, AeUmb.TA1851.r1.7UG0038410, AeUmb.TA1851.r1.7UG0042610